# Teichoic acid biosynthesis - Parolsenella catena
KEGG pathway pcat00552
Organism: Parolsenella catena (Prokaryotes > Bacteria > Actinomycetota > Parolsenella)
The steps and any description are KEGG's general ones. This genome's genes are matched to them by orthology.
Class: Metabolism > Glycan biosynthesis and metabolism

[Reactions]
- CDP-choline + (FucNAc4N)1 (GalNAc)2 (Glc)1 (Rib-ol)1 (P)1 (PP-Und)1 => (Cho)1 (FucNAc4N)1 (GalNAc)2 (Glc)1 (Rib-ol)1 (P)2 (PP-Und)1. CDP-choline + G13199 <=> CMP + G13200 (R12821, EC 2.7.8.-). Catalysed by lipopolysaccharide cholinephosphotransferase: licD_1 (Pcatena_12020), licD_2 (Pcatena_12150).
- di-trans,poly-cis-Undecaprenyl diphosphate => di-trans,poly-cis-Undecaprenyl phosphate. di-trans,poly-cis-Undecaprenyl diphosphate + H2O <=> di-trans,poly-cis-Undecaprenyl phosphate + Orthophosphate (R05627, EC 3.6.1.27). Catalysed by undecaprenyl-diphosphatase: uppP (Pcatena_02910).
- UDP-N-acetyl-D-glucosamine + di-trans,poly-cis-Undecaprenyl phosphate => N-Acetyl-alpha-D-glucosaminyl-diphospho-ditrans,octacis-undecaprenol. UDP-N-acetyl-D-glucosamine + di-trans,poly-cis-Undecaprenyl phosphate <=> N-Acetyl-alpha-D-glucosaminyl-diphospho-ditrans,octacis-undecaprenol + UMP (R12859, EC 2.7.8.33). Catalysed by UDP-GlcNAc:undecaprenyl-phosphate/decaprenyl-phosphate GlcNAc-1-phosphate transferase: tagO (Pcatena_11190).

[Other genes on the map]
- Pcatena_14740: hypothetical protein [K01005; EC 2.7.8.-]
- Pcatena_14750: hypothetical protein [K01005; EC 2.7.8.-]
